Proline biosynthesis in Stappia indica PHM037

Genome GCF_009789575.1 (Alphaproteobacteria); 4 of 4 orthologous groups present.

- ProB, Glutamate 5-kinase (COG0263; EC 2.7.2.11): GH266_RS16010 (WP_158194718.1, 406 aa)
  L-glutamate + ATP = L-glutamyl 5-phosphate + ADP
- ProA, Gamma-glutamyl phosphate reductase (COG0014; EC 1.2.1.41): GH266_RS16005 (WP_158194717.1, 426 aa)
  L-glutamate 5-semialdehyde + phosphate + NADP(+) = L-glutamyl 5-phosphate + NADPH + H(+)
- ProC, Pyrroline-5-carboxylate reductase (COG0345; EC 1.5.1.2): GH266_RS07485 (WP_158193334.1, 273 aa)
  (1) L-proline + NAD(+) = (S)-1-pyrroline-5-carboxylate + NADH + 2 H(+). (2) L-proline + NADP(+) = (S)-1-pyrroline-5-carboxylate + NADPH + 2 H(+)
- OCDMu, Ornithine cyclodeaminase (COG2423; EC 4.3.1.12): GH266_RS04510 (WP_158192842.1, 328 aa), GH266_RS20240 (WP_158195437.1, 330 aa)
  L-ornithine = L-proline + NH4(+)
